Organism: Enhydra lutris kenyoni. Proteins placed by automatic annotation (unreviewed entries).

Member: medium-chain acyl-CoA dehydrogenase (EC 1.3.8.7). Genes: LOC111143093 (A0A2Y9IV86)
  hexanoyl-CoA + oxidized [electron-transfer flavoprotein] + H(+) = (2E)-hexenoyl-CoA + reduced [electron-transfer flavoprotein] [RHEA:43464]
  oxidized [electron-transfer flavoprotein] + hexadecanoyl-CoA + H(+) = (2E)-hexadecenoyl-CoA + reduced [electron-transfer flavoprotein] [RHEA:43448]
  tetradecanoyl-CoA + oxidized [electron-transfer flavoprotein] + H(+) = (2E)-tetradecenoyl-CoA + reduced [electron-transfer flavoprotein] [RHEA:47316]
  dodecanoyl-CoA + oxidized [electron-transfer flavoprotein] + H(+) = (2E)-dodecenoyl-CoA + reduced [electron-transfer flavoprotein] [RHEA:47296]
  a medium-chain 2,3-saturated fatty acyl-CoA + oxidized [electron-transfer flavoprotein] + H(+) = a medium-chain (2E)-enoyl-CoA + reduced [electron-transfer flavoprotein] [RHEA:14477]
  pentanoyl-CoA + oxidized [electron-transfer flavoprotein] + H(+) = (2E)-pentenoyl-CoA + reduced [electron-transfer flavoprotein] [RHEA:43456]
  decanoyl-CoA + oxidized [electron-transfer flavoprotein] + H(+) = (2E)-decenoyl-CoA + reduced [electron-transfer flavoprotein] [RHEA:48176]
  octanoyl-CoA + oxidized [electron-transfer flavoprotein] + H(+) = (2E)-octenoyl-CoA + reduced [electron-transfer flavoprotein] [RHEA:48180]
Member: long-chain-acyl-CoA dehydrogenase (EC 1.3.8.8). Genes: LOC111143314 (A0A2Y9IZ57)
  hexanoyl-CoA + oxidized [electron-transfer flavoprotein] + H(+) = (2E)-hexenoyl-CoA + reduced [electron-transfer flavoprotein] [RHEA:43464]
  oxidized [electron-transfer flavoprotein] + hexadecanoyl-CoA + H(+) = (2E)-hexadecenoyl-CoA + reduced [electron-transfer flavoprotein] [RHEA:43448]
  tetradecanoyl-CoA + oxidized [electron-transfer flavoprotein] + H(+) = (2E)-tetradecenoyl-CoA + reduced [electron-transfer flavoprotein] [RHEA:47316]
  dodecanoyl-CoA + oxidized [electron-transfer flavoprotein] + H(+) = (2E)-dodecenoyl-CoA + reduced [electron-transfer flavoprotein] [RHEA:47296]
  decanoyl-CoA + oxidized [electron-transfer flavoprotein] + H(+) = (2E)-decenoyl-CoA + reduced [electron-transfer flavoprotein] [RHEA:48176]
  octanoyl-CoA + oxidized [electron-transfer flavoprotein] + H(+) = (2E)-octenoyl-CoA + reduced [electron-transfer flavoprotein] [RHEA:48180]
  octadecanoyl-CoA + oxidized [electron-transfer flavoprotein] + H(+) = (2E)-octadecenoyl-CoA + reduced [electron-transfer flavoprotein] [RHEA:47240]
  a long-chain 2,3-saturated fatty acyl-CoA + oxidized [electron-transfer flavoprotein] + H(+) = a long-chain (2E)-enoyl-CoA + reduced [electron-transfer flavoprotein] [RHEA:17721]
  oxidized [electron-transfer flavoprotein] + (9Z)-octadecenoyl-CoA + H(+) = (2E,9Z)-octadecadienoyl-CoA + reduced [electron-transfer flavoprotein] [RHEA:47300]
  eicosanoyl-CoA + oxidized [electron-transfer flavoprotein] + H(+) = (2E)-eicosenoyl-CoA + reduced [electron-transfer flavoprotein] [RHEA:47236]
  (5Z)-tetradecenoyl-CoA + oxidized [electron-transfer flavoprotein] + H(+) = (2E,5Z)-tetradecadienoyl-CoA + reduced [electron-transfer flavoprotein] [RHEA:47448]
  docosanoyl-CoA + oxidized [electron-transfer flavoprotein] + H(+) = (2E)-docosenoyl-CoA + reduced [electron-transfer flavoprotein] [RHEA:47228]
  tetracosanoyl-CoA + oxidized [electron-transfer flavoprotein] + H(+) = (2E)-tetracosenoyl-CoA + reduced [electron-transfer flavoprotein] [RHEA:47232]
Member: medium-chain acyl-CoA dehydrogenase (EC 1.3.8.7). Genes: LOC111143093 (A0A2Y9J2I1)
  hexanoyl-CoA + oxidized [electron-transfer flavoprotein] + H(+) = (2E)-hexenoyl-CoA + reduced [electron-transfer flavoprotein] [RHEA:43464]
  tetradecanoyl-CoA + oxidized [electron-transfer flavoprotein] + H(+) = (2E)-tetradecenoyl-CoA + reduced [electron-transfer flavoprotein] [RHEA:47316]
  oxidized [electron-transfer flavoprotein] + hexadecanoyl-CoA + H(+) = (2E)-hexadecenoyl-CoA + reduced [electron-transfer flavoprotein] [RHEA:43448]
  dodecanoyl-CoA + oxidized [electron-transfer flavoprotein] + H(+) = (2E)-dodecenoyl-CoA + reduced [electron-transfer flavoprotein] [RHEA:47296]
  a medium-chain 2,3-saturated fatty acyl-CoA + oxidized [electron-transfer flavoprotein] + H(+) = a medium-chain (2E)-enoyl-CoA + reduced [electron-transfer flavoprotein] [RHEA:14477]
  pentanoyl-CoA + oxidized [electron-transfer flavoprotein] + H(+) = (2E)-pentenoyl-CoA + reduced [electron-transfer flavoprotein] [RHEA:43456]
  decanoyl-CoA + oxidized [electron-transfer flavoprotein] + H(+) = (2E)-decenoyl-CoA + reduced [electron-transfer flavoprotein] [RHEA:48176]
  octanoyl-CoA + oxidized [electron-transfer flavoprotein] + H(+) = (2E)-octenoyl-CoA + reduced [electron-transfer flavoprotein] [RHEA:48180]

Pathway: mitochondrial fatty acid beta-oxidation (lipid metabolism) in Enhydra lutris kenyoni.
